Membrane Metabolism in Saccharothrix espanaensis DSM 44229 type strain DSM 44229
Subsystem of EMBL GEMs Saccharothrix espanaensis DSM 44229 type strain DSM 44229, a genome-scale metabolic model of Saccharothrix espanaensis DSM 44229 type strain DSM 44229. It holds 13 reactions and 9 genes.
The model file names no subsystems; reactions are grouped by the subsystem or pathway that their identifiers have in BiGG, VMH, KEGG or MetaCyc, so a group may be only a fragment of its pathway.

reaction | equation | compartment | EC | gene rule | PMID
FASm220 | 3 H+ + (S)-Methylmalonyl-CoA + 2 NADPH + Arachidic acid -> CO2 + CoA + H2O + 2 NADP+ + Methyl behenic acid | cytosol | - | WP_015100765.1 | -
FASm240 | 3 H+ + (S)-Methylmalonyl-CoA + 2 NADPH + Methyl behenic acid -> CO2 + CoA + H2O + 2 NADP+ + Dimethyl lignoceric acid | cytosol | - | WP_015100765.1 | -
FASm260 | 3 H+ + (S)-Methylmalonyl-CoA + 2 NADPH + Dimethyl lignoceric acid -> CO2 + CoA + H2O + 2 NADP+ + Tri-methyl hexacosanoate | cytosol | - | WP_015100765.1 | -
FASm280 | 3 H+ + (S)-Methylmalonyl-CoA + 2 NADPH + Tri-methyl hexacosanoate -> CO2 + CoA + H2O + 2 NADP+ + Tetra-methyl octacosanoate | cytosol | - | WP_015100765.1 | -
PDIMAS | 2 H+ + 2 Tetra-methyl octacosanoate + Phthiocerol A -> 2 H2O + Phthiocerol dimycocerosate A (Mtb) | cytosol | - | WP_041311821.1 | -
GGLUCT2 | 5 L Glutamyl L alanine -> L-Alanine + 5-Oxoproline | cytosol | - | - | -
ARACHTA | Acyl carrier protein + Arachidyl coenzyme A <-> CoA + Eicosanoyl-ACP (n-C20:0) | cytosol | - | - | -
PREPTHS | 14 H+ + 2 Malonyl-CoA + 2 (S)-Methylmalonyl-CoA + 10 NADPH + Eicosanoyl-ACP (n-C20:0) -> 2 CO2 + 4 CoA + 5 H2O + 10 NADP+ + Phthiocerol precursor bound ACP | cytosol | - | WP_015100783.1 and WP_015102008.1 and WP_015102180.1 and WP_015102882.1 and WP_051075644.1 | -
PREPHACPH | H2O + Phthiocerol precursor bound ACP -> Acyl carrier protein + H+ + Phthiocerol precursor | cytosol | - | WP_041313638.1 | -
PREPTTA | Acyl carrier protein + Phthiocerol precursor bound coenzyme A <-> CoA + Phthiocerol precursor bound ACP | cytosol | - | - | -
FACOALPREPH | ATP + CoA + Phthiocerol precursor -> AMP + Diphosphate + Phthiocerol precursor bound coenzyme A | cytosol | - | WP_015102877.1 | -
PHTHDLS | H+ + Phthiocerol precursor -> CO2 + Phthiodolone | cytosol | - | - | -
PHTHS | S-Adenosyl-L-methionine + NADPH + Phthiodolone -> S-Adenosyl-L-homocysteine + NADP+ + Phthiocerol A | cytosol | - | - | -

Genes: WP_015102877.1, WP_015100765.1, WP_041311821.1, WP_041313638.1, WP_015100783.1, WP_015102008.1, WP_015102180.1, WP_015102882.1, WP_051075644.1